IMP biosynthesis via de novo pathway in Ligilactobacillus apodemi DSM 16634 = JCM 16172

Class: Purine metabolism. Proteins placed by automatic annotation (unreviewed entries).

Sub-pathway: IMP from 5-formamido-1-(5-phospho-D-ribosyl)imidazole-4-carboxamide
Step 1 of 1: IMP cyclohydrolase (EC 3.5.4.10); phosphoribosylaminoimidazolecarboxamide formyltransferase (EC 2.1.2.3). Genes: purH (FC32_GL000833, A0A0R1U1W9)
  IMP + H2O = 5-formamido-1-(5-phospho-D-ribosyl)imidazole-4-carboxamide [RHEA:18445]
  (6R)-10-formyltetrahydrofolate + 5-amino-1-(5-phospho-beta-D-ribosyl)imidazole-4-carboxamide = 5-formamido-1-(5-phospho-D-ribosyl)imidazole-4-carboxamide + (6S)-5,6,7,8-tetrahydrofolate [RHEA:22192]

Sub-pathway: N(1)-(5-phospho-D-ribosyl)glycinamide from 5-phospho-alpha-D-ribose 1-diphosphate
Step 1 of 2: amidophosphoribosyltransferase (EC 2.4.2.14). Genes: purF (FC32_GL000830, A0A0R1TXR0)
  5-phospho-beta-D-ribosylamine + L-glutamate + diphosphate = 5-phospho-alpha-D-ribose 1-diphosphate + L-glutamine + H2O [RHEA:14905]
Step 2 of 2: phosphoribosylamine--glycine ligase (EC 6.3.4.13). Genes: purD (FC32_GL000834, A0A0R1TQ67)
  5-phospho-beta-D-ribosylamine + glycine + ATP = N(1)-(5-phospho-beta-D-ribosyl)glycinamide + ADP + phosphate + H(+) [RHEA:17453]

Sub-pathway: N(2)-formyl-N(1)-(5-phospho-D-ribosyl)glycinamide from N(1)-(5-phospho-D-ribosyl)glycinamide (10-formyl THF route)
Step 1 of 1: phosphoribosylglycinamide formyltransferase 1 (EC 2.1.2.2). Genes: purN (FC32_GL000832, A0A0R1TX34)
  N(1)-(5-phospho-beta-D-ribosyl)glycinamide + (6R)-10-formyltetrahydrofolate = N(2)-formyl-N(1)-(5-phospho-beta-D-ribosyl)glycinamide + (6S)-5,6,7,8-tetrahydrofolate + H(+) [RHEA:15053]

Sub-pathway: 5-amino-1-(5-phospho-D-ribosyl)imidazole from N(2)-formyl-N(1)-(5-phospho-D-ribosyl)glycinamide
Step 1 of 2: phosphoribosylformylglycinamidine synthase (EC 6.3.5.3). Genes: purL (FC32_GL000829, A0A0R1TQE8), purS (FC32_GL000827, A0A0R1TYD5)
  N(2)-formyl-N(1)-(5-phospho-beta-D-ribosyl)glycinamide + L-glutamine + ATP + H2O = 2-formamido-N(1)-(5-O-phospho-beta-D-ribosyl)acetamidine + L-glutamate + ADP + phosphate + H(+) [RHEA:17129]
Step 1 of 2: phosphoribosylformylglycinamidine synthase (EC 6.3.5.3); glutaminase (EC 3.5.1.2). Genes: purQ (FC32_GL000828, A0A0R1TQ68)
  N(2)-formyl-N(1)-(5-phospho-beta-D-ribosyl)glycinamide + L-glutamine + ATP + H2O = 2-formamido-N(1)-(5-O-phospho-beta-D-ribosyl)acetamidine + L-glutamate + ADP + phosphate + H(+) [RHEA:17129]
  L-glutamine + H2O = L-glutamate + NH4(+) [RHEA:15889]
Step 2 of 2: phosphoribosylformylglycinamidine cyclo-ligase (EC 6.3.3.1). Genes: purM (FC32_GL000831, A0A0R1TQV2)
  2-formamido-N(1)-(5-O-phospho-beta-D-ribosyl)acetamidine + ATP = 5-amino-1-(5-phospho-beta-D-ribosyl)imidazole + ADP + phosphate + H(+) [RHEA:23032]

Sub-pathway: 5-amino-1-(5-phospho-D-ribosyl)imidazole-4-carboxylate from 5-amino-1-(5-phospho-D-ribosyl)imidazole (N5-CAIR route)
Step 1 of 2: 5-(carboxyamino)imidazole ribonucleotide synthase (EC 6.3.4.18). Genes: purK (FC32_GL000820, A0A0R1TRS4)
  5-amino-1-(5-phospho-beta-D-ribosyl)imidazole + hydrogencarbonate + ATP = 5-carboxyamino-1-(5-phospho-D-ribosyl)imidazole + ADP + phosphate + 2 H(+) [RHEA:19317]
Step 2 of 2: 5-(carboxyamino)imidazole ribonucleotide mutase (EC 5.4.99.18). Genes: purE (FC32_GL000819, A0A0R1TQ41)
  5-carboxyamino-1-(5-phospho-D-ribosyl)imidazole + H(+) = 5-amino-1-(5-phospho-D-ribosyl)imidazole-4-carboxylate [RHEA:13193]

Sub-pathway: 5-amino-1-(5-phospho-D-ribosyl)imidazole-4-carboxamide from 5-amino-1-(5-phospho-D-ribosyl)imidazole-4-carboxylate
Step 1 of 2: phosphoribosylaminoimidazolesuccinocarboxamide synthase (EC 6.3.2.6). Genes: purC (FC32_GL000826, A0A0R1TTL4)
  5-amino-1-(5-phospho-D-ribosyl)imidazole-4-carboxylate + L-aspartate + ATP = (2S)-2-[5-amino-1-(5-phospho-beta-D-ribosyl)imidazole-4-carboxamido]succinate + ADP + phosphate + 2 H(+) [RHEA:22628]
Step 2 of 2: adenylosuccinate lyase (EC 4.3.2.2). Genes: FC32_GL000821 (A0A0R1TQ49)
  N(6)-(1,2-dicarboxyethyl)-AMP = fumarate + AMP [RHEA:16853]
  (2S)-2-[5-amino-1-(5-phospho-beta-D-ribosyl)imidazole-4-carboxamido]succinate = 5-amino-1-(5-phospho-beta-D-ribosyl)imidazole-4-carboxamide + fumarate [RHEA:23920]
